Organism: Oryza meridionalis
Source: OmeridionalisCyc enzyme list, placed on PMN pathways by enzyme name (computationally predicted pathway/genome database)

Reaction steps:
1. L-tyrosine + dioxygen + a reduced [NADPH-hemoprotein reductase] => N-hydroxy-L-tyrosine + H2O + an oxidized [NADPH-hemoprotein reductase] + H+ (EC 1.14.13.41)
   enzyme: tyrosine N-monooxygenase, encoded by OMERI03G21430, OMERI04G02670, OMERI04G02710, OMERI04G07540
2. N-hydroxy-L-tyrosine + dioxygen + a reduced [NADPH-hemoprotein reductase] => N,N-dihydroxy-L-tyrosine + an oxidized [NADPH-hemoprotein reductase] + H2O (EC 1.14.13.41)
   enzyme: tyrosine N-monooxygenase, encoded by OMERI03G21430, OMERI04G02670, OMERI04G02710, OMERI04G07540
3. H+ + N,N-dihydroxy-L-tyrosine => (E)-4-hydroxyphenylacetaldehyde oxime + CO2 + H2O (EC 1.14.13.41)
   enzyme: N,N-dihydroxy-L-tyrosine carboxy-lyase, encoded by OMERI03G21430, OMERI04G02670, OMERI04G02710, OMERI04G07540
4. (E)-4-hydroxyphenylacetaldehyde oxime => (Z)-[(4-hydroxyphenyl)acetaldehyde oxime]
   no enzyme is linked to this step in the database
5. (Z)-[(4-hydroxyphenyl)acetaldehyde oxime] => 4-hydroxyphenylacetonitrile + H2O
   no enzyme is linked to this step in the database
6. 4-hydroxyphenylacetonitrile + dioxygen + a reduced [NADPH-hemoprotein reductase] => (S)-4-hydroxymandelonitrile + H2O + an oxidized [NADPH-hemoprotein reductase] (EC 1.14.13.42)
   enzyme: hydroxyphenylacetonitrile 2-monooxygenase, encoded by OMERI12G09530, OMERI07G09050, OMERI07G09090, OMERI03G21320, OMERI03G21330, OMERI03G21340, OMERI03G37810, OMERI09G12910
7. UDP-α-D-glucose + (S)-4-hydroxymandelonitrile => H+ + UDP + dhurrin (EC 2.4.1.85)
   enzyme: UDP-glucose:p-hydroxymandelonitrile-O-glucosyltransferase, encoded by OMERI03G38200

Genes (13): OMERI03G21430, OMERI04G02670, OMERI04G02710, OMERI04G07540, OMERI12G09530, OMERI07G09050, OMERI07G09090, OMERI03G21320, OMERI03G21330, OMERI03G21340, OMERI03G37810, OMERI09G12910, OMERI03G38200

This is the pathway dhurrin biosynthesis

Identifier: PWY-861
Pathway class: Cyanogenic Glucoside Biosynthesis
Evidence in the reference record: computational

Summary (from the reference record of this pathway):
Dhurrin is a cyanogenic glucoside produced by seedlings of Sorghum bicolor. It functions as a plant defense compound. [PMID 11312134, 10585420]
